Organism: Punica granatum
Source: MapMan bin assignment (PLAZA 5.0)

Genes assigned to this bin (1):
- PGR044G1202

MapMan bin: Lipid metabolism > lipid degradation > fatty acid degradation > glyoxylate cycle > malate synthase
Identifier: 5.7.3.6.4
Parent bin: Lipid metabolism > lipid degradation > fatty acid degradation > glyoxylate cycle
